Organism: Consotaella salsifontis. Proteins placed by automatic annotation (unreviewed entries).

Sub-pathway: dinitrogen from nitrate
Step 4 of 4: nitrous-oxide reductase (EC 1.7.2.4). Genes: nosZ (SAMN05428963_11492, A0A1T4SV73)
  N2 + 2 Fe(III)-[cytochrome c] + H2O = nitrous oxide + 2 Fe(II)-[cytochrome c] + 2 H(+) [RHEA:43108]

Pathway: nitrate reduction (denitrification) (nitrogen metabolism) in Consotaella salsifontis.
